Riboflavin biosynthesis in Mycolicibacterium hassiacum DSM 44199

Class: Cofactor biosynthesis. Proteins placed by automatic annotation (unreviewed entries).

Sub-pathway: 2-hydroxy-3-oxobutyl phosphate from D-ribulose 5-phosphate
Step 1 of 1: 3,4-dihydroxy-2-butanone-4-phosphate synthase (EC 4.1.99.12). Genes: C731_1125 (K5BC58), ribB (C731_2109, K5BGD5)
  D-ribulose 5-phosphate = (2S)-2-hydroxy-3-oxobutyl phosphate + formate + H(+) [RHEA:18457]

Sub-pathway: 5-amino-6-(D-ribitylamino)uracil from GTP
Step 1 of 4: GTP cyclohydrolase II (EC 3.5.4.25). Genes: ribA (C731_2110, K5BFC0)
  GTP + 4 H2O = 2,5-diamino-6-hydroxy-4-(5-phosphoribosylamino)-pyrimidine + formate + 2 phosphate + 3 H(+) [RHEA:23704]
Step 2 of 4: diaminohydroxyphosphoribosylaminopyrimidine deaminase (EC 3.5.4.26); 5-amino-6-(5-phosphoribosylamino)uracil reductase (EC 1.1.1.193). Genes: ribD (C731_2103, K5BBF7)
  2,5-diamino-6-hydroxy-4-(5-phosphoribosylamino)-pyrimidine + H2O + H(+) = 5-amino-6-(5-phospho-D-ribosylamino)uracil + NH4(+) [RHEA:21868]
  5-amino-6-(5-phospho-D-ribitylamino)uracil + NADP(+) = 5-amino-6-(5-phospho-D-ribosylamino)uracil + NADPH + H(+) [RHEA:17845]

Sub-pathway: riboflavin from 2-hydroxy-3-oxobutyl phosphate and 5-amino-6-(D-ribitylamino)uracil
Step 1 of 2: 6,7-dimethyl-8-ribityllumazine synthase (EC 2.5.1.78). Genes: ribH (C731_2111, K5B8I2)
  (2S)-2-hydroxy-3-oxobutyl phosphate + 5-amino-6-(D-ribitylamino)uracil = 6,7-dimethyl-8-(1-D-ribityl)lumazine + phosphate + 2 H2O + H(+) [RHEA:26152]

Not placed at a step:
Other members. Genes: C731_0674 (K5BCL3)
